# Starch and sucrose metabolism - Cupriavidus cauae
KEGG pathway ccax00500
Organism: Cupriavidus cauae (Prokaryotes > Bacteria > Betaproteobacteria > Cupriavidus)
Genes are placed on KEGG's reference pathway by orthology. The organism may not use every step.
Class: Metabolism > Carbohydrate metabolism

Trehalose biosynthesis, D-glucose-1P => trehalose (module M00565, partly present)
1. D-Glucose 1-phosphate => ADP-glucose. Reaction R00948. No gene is listed for this step.
2. ADP-glucose => Amylose. ADP-glucose + Amylose <=> ADP + Amylose (R02421, EC 2.4.1.21). Catalysed by starch synthase: glgA (KZ686_21765).
3. Amylose <=> Starch (R02110, EC 2.4.1.18). Catalysed by 1,4-alpha-glucan branching enzyme: glgB (KZ686_21795).
4. Starch => Maltodextrin. Starch + n H2O <=> (n+1) Maltodextrin (R11261, EC 3.2.1.68). Catalysed by isoamylase: glgX (KZ686_04505), glgX (KZ686_21790).
5. Maltodextrin <=> 1-alpha-D-[(1->4)-alpha-D-Glucosyl](n-1)-alpha-D-glucopyranoside (R01824, EC 5.4.99.15). Catalysed by (1->4)-alpha-D-glucan 1-alpha-D-glucosylmutase: treY (KZ686_21755).
6. 1-alpha-D-[(1->4)-alpha-D-Glucosyl](n-1)-alpha-D-glucopyranoside => alpha,alpha-Trehalose. 1-alpha-D-[(1->4)-alpha-D-Glucosyl](n-1)-alpha-D-glucopyranoside + H2O <=> alpha,alpha-Trehalose + Maltodextrin (R11256, EC 3.2.1.141). Catalysed by maltooligosyltrehalose trehalohydrolase: KZ686_21760.

Glycogen degradation, glycogen => glucose-6P (module M00855, partly present)
1. Starch => D-Glucose 1-phosphate. Starch + Orthophosphate <=> Amylose + D-Glucose 1-phosphate (R02111, EC 2.4.1.1). Catalysed by glycogen phosphorylase: KZ686_21770.
2. D-Glucose 1-phosphate <=> D-Glucose 6-phosphate (R08639, EC 5.4.2.2). Catalysed by phosphomannomutase / phosphoglucomutase: KZ686_06845.

Further reactions
- D-Glucose 1-phosphate => UDP-glucose. UTP + D-Glucose 1-phosphate <=> Diphosphate + UDP-glucose (R00289, EC 2.7.7.9). Catalysed by UTP--glucose-1-phosphate uridylyltransferase: galU (KZ686_14670).
- D-Glucose => D-Glucose 6-phosphate. ATP + D-Glucose <=> ADP + D-Glucose 6-phosphate (R00299, EC 2.7.1.2). Catalysed by glucokinase: glk (KZ686_19700).
- alpha,alpha-Trehalose => D-Glucose. alpha,alpha-Trehalose + H2O <=> 2 D-Glucose (R00010, EC 3.2.1.28). Catalysed by alpha,alpha-trehalase: treF (KZ686_23390).
- D-Glucose 6-phosphate <=> D-Fructose 6-phosphate (R00771, EC 5.3.1.9). Catalysed by glucose-6-phosphate isomerase: pgi (KZ686_10600).
- UDP-glucose + D-Glucose 6-phosphate => alpha,alpha'-Trehalose 6-phosphate. UDP-glucose + alpha-D-Glucose 6-phosphate <=> UDP + alpha,alpha'-Trehalose 6-phosphate (R02737, EC 2.4.1.15). Catalysed by trehalose 6-phosphate synthase: otsA (KZ686_05960).
- alpha,alpha'-Trehalose 6-phosphate => alpha,alpha-Trehalose. alpha,alpha'-Trehalose 6-phosphate + H2O <=> alpha,alpha-Trehalose + Orthophosphate (R02778, EC 3.1.3.12). Catalysed by trehalose 6-phosphate phosphatase: otsB (KZ686_05950).
- alpha-Maltose 1-phosphate => Amylose. alpha-Maltose 1-phosphate + Amylose(n) <=> Orthophosphate + Amylose(n+2) (R09994, EC 2.4.99.16). Catalysed by starch synthase (maltosyl-transferring): KZ686_21805.
- Starch <=> Dextrin + Maltose (R02112, EC 3.2.1.1). Catalysed by maltose alpha-D-glucosyltransferase / alpha-amylase: KZ686_14895, treS (KZ686_21800).
- Maltose => D-Glucose. Maltose + H2O <=> 2 D-Glucose (R00028, EC 3.2.1.20). Catalysed by alpha-glucosidase: KZ686_14900.
- Maltose <=> alpha,alpha-Trehalose (R01557, EC 5.4.99.16). Catalysed by maltose alpha-D-glucosyltransferase / alpha-amylase: KZ686_14895, treS.
- Maltodextrin => Maltose. Maltodextrin + H2O <=> Maltose (R11262, EC 3.2.1.1). Catalysed by maltose alpha-D-glucosyltransferase / alpha-amylase: KZ686_14895, treS.
- Sucrose => D-Glucose + D-Fructose. Sucrose + H2O <=> D-Fructose + D-Glucose (R00801, EC 3.2.1.20). Catalysed by alpha-glucosidase: KZ686_14900.
- Sucrose => Levan + D-Glucose. D-Glucose + Levan <=> Sucrose + Levan (R05140, EC 2.4.1.10). Catalysed by levansucrase: KZ686_23300.
- UDP-glucose => Cellulose. UDP-glucose + Cellulose <=> UDP + Cellulose (R02889, EC 2.4.1.12). Catalysed by cellulose synthase (UDP-forming): bcsA (KZ686_13715).
